L-tryptophan biosynthesis in Acidovorax carolinensis

Class: Amino-acid biosynthesis. Proteins placed by automatic annotation (unreviewed entries).

Sub-pathway: L-tryptophan from chorismate
Step 1 of 5: anthranilate synthase (EC 4.1.3.27). Genes: trpE (CBP36_17310, A0A240UIZ0)
  chorismate + L-glutamine = anthranilate + pyruvate + L-glutamate + H(+) [RHEA:21732]
Step 2 of 5: anthranilate phosphoribosyltransferase (EC 2.4.2.18). Genes: trpD (CBP36_17290, A0A240TVI3)
  N-(5-phospho-beta-D-ribosyl)anthranilate + diphosphate = 5-phospho-alpha-D-ribose 1-diphosphate + anthranilate [RHEA:11768]
Step 3 of 5: phosphoribosylanthranilate isomerase (EC 5.3.1.24). Genes: trpF (CBP36_14255, A0A240UFD7)
  N-(5-phospho-beta-D-ribosyl)anthranilate = 1-(2-carboxyphenylamino)-1-deoxy-D-ribulose 5-phosphate [RHEA:21540]
Step 4 of 5: indole-3-glycerol-phosphate synthase (EC 4.1.1.48). Genes: trpC (CBP34_17635, A0A240U6T3), trpC (CBP36_17285, A0A240UGT6)
  1-(2-carboxyphenylamino)-1-deoxy-D-ribulose 5-phosphate + H(+) = (1S,2R)-1-C-(indol-3-yl)glycerol 3-phosphate + CO2 + H2O [RHEA:23476]
Step 5 of 5: tryptophan synthase (EC 4.2.1.20). Genes: trpA (CBP34_14250, A0A240U3Z9), trpB (CBP34_14245, A0A240U5D8), trpB (CBP36_14260, A0A240UEB4), trpA (CBP36_14265, A0A240UED2)
  (1S,2R)-1-C-(indol-3-yl)glycerol 3-phosphate + L-serine = D-glyceraldehyde 3-phosphate + L-tryptophan + H2O [RHEA:10532]

Not placed at a step:
Other members. Genes: trpF (CBP34_14240, A0ACD6B1N9), trpE (CBP34_17660, A0ACD6B292)
